Selenocysteinyl-tRNA(Sec) biosynthesis in Faucicola atlantae

Class: Aminoacyl-tRNA biosynthesis. Proteins placed by automatic annotation (unreviewed entries).

Sub-pathway: L-seryl-tRNA(Sec) from L-serine and tRNA(Sec)
Step 1 of 1: serine--tRNA ligase (EC 6.1.1.11). Genes: serS (A9306_07190, A0A1B8QG49)
  tRNA(Ser) + L-serine + ATP = L-seryl-tRNA(Ser) + AMP + diphosphate + H(+) [RHEA:12292]
  tRNA(Sec) + L-serine + ATP = L-seryl-tRNA(Sec) + AMP + diphosphate + H(+) [RHEA:42580]
